MapMan bin: Vesicle trafficking > ER export trafficking > Coat protein II (COPII) coatomer machinery > coat protein recruiting > Sar1-GTPase-regulating protein (Sec16)
Species: Chlamydomonas reinhardtii
Database: MapMan bin assignment (PLAZA 5.0)
Identifier: 22.1.1.2.3
Parent bin: Vesicle trafficking > ER export trafficking > Coat protein II (COPII) coatomer machinery > coat protein recruiting

Genes assigned to this bin (1):
- CHLRE_01g008850v5 (uncharacterized protein)
